Protein translocation > endoplasmic reticulum > co-translational insertion system > SRP (signal recognition particle) complex > component SRP54
Oryza sativa ssp. indica, MapMan bin assignment (PLAZA 5.0)

Identifier: 23.3.1.1.5
Parent bin: Protein translocation > endoplasmic reticulum > co-translational insertion system > SRP (signal recognition particle) complex

Genes assigned to this bin (2):
- OsR498G0102074300.01
- OsR498G0511158800.01
